L-proline degradation into L-glutamate in Geodermatophilus obscurus DSM 43160

Class: Amino-acid degradation. Proteins placed by automatic annotation (unreviewed entries).

Sub-pathway: L-glutamate from L-proline
Step 1 of 2: proline dehydrogenase (EC 1.5.5.2). Genes: Gobs_1424 (D2SBY8)
  L-proline + a quinone = (S)-1-pyrroline-5-carboxylate + a quinol + H(+) [RHEA:23784]
Step 2 of 2: L-glutamate gamma-semialdehyde dehydrogenase (EC 1.2.1.88). Genes: Gobs_1425 (D2SBY9)
  L-glutamate 5-semialdehyde + NAD(+) + H2O = L-glutamate + NADH + 2 H(+) [RHEA:30235]
